A KEGG organism pathway
Organism: Candidatus Pseudothioglobus singularis (Prokaryotes > Bacteria > other Gammaproteobacteria > Pseudothioglobus)
Projected from a reference pathway through KEGG orthologs, so not all of it need apply to this organism.

Reaction sequence 1 (genes listed for only part of it):
(1) D-Erythrose 4-phosphate <=> 4-Phospho-D-erythronate. Reaction R01825. No gene is listed for this step.
(2) 4-Phospho-D-erythronate <=> 2-Oxo-3-hydroxy-4-phosphobutanoate. 4-Phospho-D-erythronate + NAD+ <=> 2-Oxo-3-hydroxy-4-phosphobutanoate + NADH + H+ (R04210, EC 1.1.1.290). Catalysed by erythronate-4-phosphate dehydrogenase: W908_06050.
(3) 2-Oxo-3-hydroxy-4-phosphobutanoate <=> O-Phospho-4-hydroxy-L-threonine. O-Phospho-4-hydroxy-L-threonine + 2-Oxoglutarate <=> 2-Oxo-3-hydroxy-4-phosphobutanoate + L-Glutamate (R05085, EC 2.6.1.52). Catalysed by phosphoserine aminotransferase: W908_03410.
(4) O-Phospho-4-hydroxy-L-threonine => 2-Amino-3-oxo-4-phosphonooxybutyrate. O-Phospho-4-hydroxy-L-threonine + NAD+ <=> 2-Amino-3-oxo-4-phosphonooxybutyrate + NADH + H+ (R05681, EC 1.1.1.262). Catalysed by 4-hydroxythreonine-4-phosphate dehydrogenase: W908_04255.
(5) 2-Amino-3-oxo-4-phosphonooxybutyrate => 3-Amino-2-oxopropyl phosphate. 2-Amino-3-oxo-4-phosphonooxybutyrate <=> 3-Amino-2-oxopropyl phosphate + CO2 (R07406, EC 1.1.1.262). Catalysed by 4-hydroxythreonine-4-phosphate dehydrogenase: W908_04255.
(6) 3-Amino-2-oxopropyl phosphate => Pyridoxine phosphate. 3-Amino-2-oxopropyl phosphate + 1-Deoxy-D-xylulose 5-phosphate <=> Pyridoxine phosphate + Orthophosphate + 2 H2O (R05838, EC 2.6.99.2). Catalysed by pyridoxine 5-phosphate synthase: W908_04405.
(7) Pyridoxine phosphate => Pyridoxal phosphate. Pyridoxine phosphate + Oxygen <=> Hydrogen peroxide + Pyridoxal phosphate (R00278, EC 1.4.3.5). Catalysed by pyridoxamine 5'-phosphate oxidase: W908_03505.

Further reactions:
  O-Phospho-4-hydroxy-L-threonine => 4-Hydroxy-L-threonine. O-Phospho-4-hydroxy-L-threonine + H2O <=> 4-Hydroxy-L-threonine + Orthophosphate (R05086, EC 4.2.3.1). Catalysed by threonine synthase: W908_02450.
  Pyridoxine <=> Pyridoxal. Pyridoxine + Oxygen <=> Pyridoxal + Hydrogen peroxide (R01711, EC 1.4.3.5). Catalysed by pyridoxamine 5'-phosphate oxidase: W908_03505.
  Pyridoxamine phosphate => Pyridoxal phosphate. Pyridoxamine phosphate + H2O + Oxygen <=> Pyridoxal phosphate + Ammonia + Hydrogen peroxide (R00277, EC 1.4.3.5). Catalysed by pyridoxamine 5'-phosphate oxidase: W908_03505.
  Pyridoxamine <=> Pyridoxal. Pyridoxamine + H2O + Oxygen <=> Pyridoxal + Ammonia + Hydrogen peroxide (R01710, EC 1.4.3.5). Catalysed by pyridoxamine 5'-phosphate oxidase: W908_03505.

The pathway described above: Vitamin B6 metabolism - Candidatus Pseudothioglobus singularis
KEGG pathway tsn00750
Class: Metabolism > Metabolism of cofactors and vitamins
